Pyridoxal 5'-phosphate salvage in Streptomyces stelliscabiei

Class: Cofactor metabolism. Proteins placed by automatic annotation (unreviewed entries).

Sub-pathway: pyridoxal 5'-phosphate from pyridoxine 5'-phosphate
Step 1 of 1: pyridoxal 5'-phosphate synthase (EC 1.4.3.5). Genes: pdxH (H4687_004239, A0A8I0P8Y0)
  pyridoxine 5'-phosphate + O2 = pyridoxal 5'-phosphate + H2O2 [RHEA:15149]
  pyridoxamine 5'-phosphate + O2 + H2O = pyridoxal 5'-phosphate + H2O2 + NH4(+) [RHEA:15817]
